Organism: Mus musculus

Inferred computationally, by protein orthology, from the curated human pathway; names of forms and residue numbers follow that pathway's proteins.

Steps in order:

(1) L-homocysteine + L-serine => H2O + L,L-cystathionine
Equation: Ser + HCYS => H2O + L-Cystathionine
Takes place in: cytosol
Catalysed by: PXLP-K119-CBS tetramer, cystathionine beta-synthase activity (EC 4.2.1.22)
Where:
  Ser = L-serine zwitterion
  HCYS = L-homocysteine zwitterion
  L-Cystathionine = L-cystathionine dizwitterion
  PXLP-K119-CBS tetramer = complex of 2 ferroheme, 4 PXLP-K119-CBS (Cbs)
  ferroheme = ferroheme b(2-)
  PXLP-K119-CBS (Cbs): with N6-pyridoxal phosphate-L-lysine at 119
Evidence (PubMed): 11524006, 10052942
Follows, from another pathway: AHCY:NAD+ tetramer hydrolyses AdoHcy
Next: step 2

(2) PXLP-K212-CTH cleaves L-Cystathionine
Equation: H2O + L-Cystathionine => L-Cys + 2OBUTA + NH4+
Takes place in: cytosol
Catalysed by: PXLP-K212-CTH tetramer, cystathionine gamma-lyase activity (EC 4.4.1.1)
Where:
  L-Cys = L-cysteine zwitterion
  2OBUTA = 2-oxobutanoate
  PXLP-K212-CTH tetramer = complex of 4 PXLP-K212-CTH (Cth)
  PXLP-K212-CTH (Cth): with N6-pyridoxal phosphate-L-lysine at 212
Evidence (PubMed): 19261609, 10212249
Leads on, in another pathway, to: Excess cysteine yields lanthionine and H2S; CDO1:Fe2+ oxidises L-Cys to 3-Sulfinoalanine; Cysteine is degraded to pyruvate and H2S

Participating genes (2): Cbs, Cth

Name of the pathway: Cysteine formation from homocysteine
Reactome R-MMU-1614603; GO: transsulfuration (GO:0019346)

Parent pathway: Sulfur amino acid metabolism

Evidence (PubMed): 20817827, 15497768